Sulfate assimilation in Aspergillus awamori

Class: Sulfur metabolism. Proteins placed by automatic annotation (unreviewed entries).

Member: sulfate adenylyltransferase (EC 2.7.7.4); adenylyl-sulfate kinase (EC 2.7.1.25). Genes: MET3 (AAWM_03764, A0A401KNQ7)
  sulfate + ATP + H(+) = adenosine 5'-phosphosulfate + diphosphate [RHEA:18133]
  adenosine 5'-phosphosulfate + ATP = 3'-phosphoadenylyl sulfate + ADP + H(+) [RHEA:24152]
